Arsenicicoccus dermatophilus KM9/12
===================================

Carbohydrate-active enzymes of this genome, by CAZy family (locus or protein name [GenBank protein]).
Taxonomy ID: 1076331
Lineage: cellular organisms; Bacteria; Bacillati; Actinomycetota; Actinomycetes; Micrococcales; Intrasporangiaceae; Arsenicicoccus
Glycoside Hydrolases (GH) in 28 proteins; GlycosylTransferases (GT) in 50 proteins; Carbohydrate Esterases (CE) in 6 proteins; Carbohydrate-Binding Modules (CBM) in 6 proteins

GH2 (1): ACK2IS_04330 [XLW77568.1]
GH3 (2): ACK2IS_06070 [XLW77900.1]; ACK2IS_04635 [XLW77625.1]
GH5 (2): ACK2IS_07130 [XLW78101.1]; ACK2IS_00200 [XLW75394.1]
GH13 (6): ACK2IS_03435 (TreY) [XLW77395.1]; ACK2IS_05850 [XLW77860.1]; ACK2IS_05845 (TreS) [XLW77859.1]; ACK2IS_11430 [XLW76041.1]; ACK2IS_14550 [XLW76631.1]; ACK2IS_00830 (fragment) [XLW76906.1]
GH23 (1): ACK2IS_03655 [XLW77439.1]
GH26 (1): ACK2IS_06390 [XLW77959.1]
GH27 (1): ACK2IS_00345 [XLW75387.1]
GH39 (1): ACK2IS_01975 [XLW77119.1]
GH43 (1): ACK2IS_05960 [XLW77879.1]
GH65 (1): ACK2IS_02655 [XLW77246.1]
GH77 (1): ACK2IS_11415 (MalQ) [XLW76038.1]
GH176 (1): ACK2IS_08085 [XLW75413.1]
GH184 (2): ACK2IS_00085 [XLW75369.1]; ACK2IS_12520 [XLW76245.1]
GHnc (3): ACK2IS_01945 [XLW77113.1]; ACK2IS_03660 [XLW77440.1]; ACK2IS_13480 (fragment) [XLW76427.1]
GT1 (1): ACK2IS_02175 [XLW77155.1]
GT2 (16): ACK2IS_08795 [XLW75551.1]; ACK2IS_03335 [XLW77377.1]; ACK2IS_03260 (IdI) [XLW77362.1]; ACK2IS_01950 [XLW77114.1]; ACK2IS_05635 [XLW77818.1]; ACK2IS_05340 [XLW77761.1]; ACK2IS_03380 [XLW78287.1]; ACK2IS_05345 [XLW77762.1]; ACK2IS_05640 [XLW77819.1]; ACK2IS_05670 [XLW77825.1]; ACK2IS_06400 [XLW77961.1]; ACK2IS_10860 [XLW75934.1]; ACK2IS_01275 [XLW76993.1]; ACK2IS_05370 [XLW77767.1]; ACK2IS_15405 [XLW76794.1]; ACK2IS_05360 [XLW77765.1]
GT4 (17): ACK2IS_12755 [XLW76291.1]; ACK2IS_08450 (GlgA) [XLW75484.1]; ACK2IS_01980 (fragment) [XLW77120.1]; ACK2IS_09380 [XLW78313.1]; ACK2IS_10145 [XLW75799.1]; ACK2IS_05080 [XLW77710.1]; ACK2IS_15410 [XLW76795.1]; ACK2IS_03560 (MshA) [XLW77420.1]; ACK2IS_04800 [XLW77656.1]; ACK2IS_14395 [XLW76604.1]; ACK2IS_06010 (PelF) [XLW77889.1]; ACK2IS_12750 [XLW76290.1]; ACK2IS_01955 [XLW77115.1]; ACK2IS_06670 [XLW78012.1]; ACK2IS_03365 [XLW77382.1]; ACK2IS_00580 [XLW76856.1]; ACK2IS_05630 [XLW77817.1]
GT20 (1): ACK2IS_03645 [XLW77437.1]
GT26 (1): ACK2IS_01890 [XLW77105.1]
GT28 (1): ACK2IS_10480 (MurG) [XLW75862.1]
GT35 (1): ACK2IS_05855 [XLW77861.1]
GT39 (1): ACK2IS_04160 [XLW77536.1]
GT51 (3): ACK2IS_15370 [XLW76787.1]; ACK2IS_02255 [XLW77170.1]; ACK2IS_09490 [XLW75678.1]
GT87 (1): ACK2IS_14405 [XLW76606.1]
GT119 (2): ACK2IS_00500 [XLW76843.1]; ACK2IS_10485 [XLW75863.1]
GTnc (5): ACK2IS_12095 [XLW76166.1]; ACK2IS_15425 (fragment) [XLW76798.1]; ACK2IS_15435 [XLW76800.1]; ACK2IS_15430 [XLW76799.1]; ACK2IS_05625 (fragment) [XLW77816.1]
CE4 (3): ACK2IS_05740 [XLW77839.1]; ACK2IS_05760 [XLW77842.1]; ACK2IS_09850 [XLW75743.1]
CE9 (1): ACK2IS_02575 (NagA) [XLW77230.1]
CE14 (2): ACK2IS_12545 (MshB) [XLW76250.1]; ACK2IS_04520 (McA) [XLW78289.1]
CBM48+GH13 (4): ACK2IS_03440 (TreZ) [XLW77396.1]; ACK2IS_09515 (GlgX) [XLW75680.1]; ACK2IS_05860 (GlgX) [XLW77862.1]; ACK2IS_05840 (GlgB) [XLW77858.1]
CBM50 (1): ACK2IS_10305 [XLW75827.1]
CBM57 (1): ACK2IS_06615 [XLW78001.1]